A6K5S7
Organism: Rattus norvegicus (translated from human by orthology)
Identifier: A6K5S7

Regulation collected from pathway and interaction resources:
- Runx2 activates (majority of sources) or inhibits A6K5S7 [DoRothEA-A, ExTRI, GEREDB, HTRI, HTRIdb, NTNU.Curated, Pavlidis2021, TRRUST, DoRothEA confidence A; PMID 10027904, 11283267, 12750290, 14667142, 16000302, 17352650, 17956871, 18459139, 19324883, 20947160, 22492284, 23485603]
- Dlx5 induces transcription of A6K5S7 [GEREDB, NTNU.Curated, Pavlidis2021, TRRUST, DoRothEA confidence D; PMID 16000302, 16949358, 22492284, 23485603]
- Jun (Transcription factor Jun) represses transcription of A6K5S7 [ExTRI, GEREDB, NTNU.Curated, TFactS, TRRUST, DoRothEA confidence D; PMID 16087680, 23485603, 8837013, 9084640]
- Creb1 (Cyclic AMP-responsive element-binding protein 1) induces transcription of A6K5S7 [ExTRI, GEREDB, NTNU.Curated, TRRUST; PMID 18088579, 22492284, 23485603]
- Fosl2 induces transcription of A6K5S7 [NTNU.Curated, TRRUST, DoRothEA confidence D; PMID 18088579, 22492284, 23485603]
- A6KB14 induces transcription of A6K5S7 [ExTRI, NTNU.Curated, TRRUST, DoRothEA confidence D; PMID 12750290, 23485603]
- Fos (Protein c-Fos) induces transcription of A6K5S7 [GEREDB, NTNU.Curated; PMID 22492284, 8837013]
- Jund (Transcription factor JunD) induces transcription of A6K5S7 [ExTRI, NTNU.Curated; PMID 18088579, 22492284]
- Smad1 induces transcription of A6K5S7 [NTNU.Curated, TRRUST, DoRothEA confidence D; PMID 22492284, 23485603]
- Esrrg (Estrogen-related receptor gamma) represses transcription of A6K5S7 [ExTRI, GEREDB, NTNU.Curated; PMID 19324883]
- Ets2 induces transcription of A6K5S7 [SIGNOR; PMID 11175361]
- Mef2c induces transcription of A6K5S7 [Pavlidis2021; PMID 21652706]
- Pbx1 represses transcription of A6K5S7 [Pavlidis2021; PMID 21597276]
- Binding partners, no direction known: Egr1 [KEGG]